Coenzyme A biosynthesis in Agrobacterium deltaense NCPPB 1641

Class: Cofactor biosynthesis. Proteins placed by automatic annotation (unreviewed entries).

Sub-pathway: CoA from (R)-pantothenate
Step 1 of 5: pantothenate kinase (EC 2.7.1.33). Genes: coaA (AGR7A_Cc290566, A0A1S7TQB7)
  (R)-pantothenate + ATP = (R)-4'-phosphopantothenate + ADP + H(+) [RHEA:16373]
Step 3 of 5: phosphopantothenoylcysteine decarboxylase (EC 4.1.1.36); phosphopantothenate--cysteine ligase (CTP) (EC 6.3.2.5). Genes: coaBC (AGR7A_Cc290296, A0A1S7TPK9)
  N-[(R)-4-phosphopantothenoyl]-L-cysteine + H(+) = (R)-4'-phosphopantetheine + CO2 [RHEA:16793]
  (R)-4'-phosphopantothenate + L-cysteine + CTP = N-[(R)-4-phosphopantothenoyl]-L-cysteine + CMP + diphosphate + H(+) [RHEA:19397]
Step 4 of 5: pantetheine-phosphate adenylyltransferase (EC 2.7.7.3). Genes: kdtB (AGR7A_Cc160030, A0A1S7TKD1)
  (R)-4'-phosphopantetheine + ATP + H(+) = 3'-dephospho-CoA + diphosphate [RHEA:19801]
Step 5 of 5: dephospho-CoA kinase (EC 2.7.1.24). Genes: coaE (AGR7A_Cc290601, A0A1S7TR61)
  3'-dephospho-CoA + ATP = ADP + CoA + H(+) [RHEA:18245]
